Glycolysis in Neobacillus mesonae

Class: Carbohydrate degradation. Proteins placed by automatic annotation (unreviewed entries).

Sub-pathway: D-glyceraldehyde 3-phosphate and glycerone phosphate from D-glucose
Step 2 of 4: glucose-6-phosphate isomerase (EC 5.3.1.9). Genes: pgi (CHR53_22490, A0A3Q9QYW0), pgi (CHR53_10830, A0A3T0HX62)
  alpha-D-glucose 6-phosphate = beta-D-fructose 6-phosphate [RHEA:11816]
Step 3 of 4: 6-phosphofructokinase (EC 2.7.1.11). Genes: pfkA (CHR53_21250, A0A3T0I2L2)
  beta-D-fructose 6-phosphate + ATP = beta-D-fructose 1,6-bisphosphate + ADP + H(+) [RHEA:16109]

Sub-pathway: D-glyceraldehyde 3-phosphate from glycerone phosphate
Step 1 of 1: triose-phosphate isomerase (EC 5.3.1.1). Genes: tpiA (CHR53_23110, A0A3T0I3H3)
  D-glyceraldehyde 3-phosphate = dihydroxyacetone phosphate [RHEA:18585]

Sub-pathway: pyruvate from D-glyceraldehyde 3-phosphate
Step 2 of 5: phosphoglycerate kinase (EC 2.7.2.3). Genes: pgk (CHR53_23115, A0A3Q9QXT9)
  (2R)-3-phosphoglycerate + ATP = (2R)-3-phospho-glyceroyl phosphate + ADP [RHEA:14801]
Step 3 of 5: phosphoglycerate mutase (2,3-diphosphoglycerate-dependent) (EC 5.4.2.11); phosphoglycerate mutase (2,3-diphosphoglycerate-independent) (EC 5.4.2.12). Genes: gpmI (CHR53_23105, A0A3Q9QWK3)
  (2R)-2-phosphoglycerate = (2R)-3-phosphoglycerate [RHEA:15901]
Step 4 of 5: phosphopyruvate hydratase (EC 4.2.1.11). Genes: eno (CHR53_23100, A0A3Q9R1C8)
  (2R)-2-phosphoglycerate = phosphoenolpyruvate + H2O [RHEA:10164]
Step 5 of 5: pyruvate kinase (EC 2.7.1.40). Genes: pyk (CHR53_21245, A0A3T0I2N2)
  pyruvate + ATP = phosphoenolpyruvate + ADP + H(+) [RHEA:18157]

Not placed at a step:
Other members. Genes: CHR53_26470 (A0A3T0I580)
